# Carbon fixation in photosynthetic organisms - Hymenobacter sedentarius
KEGG pathway hyg00710
Organism: Hymenobacter sedentarius (Prokaryotes > Bacteria > Bacteroidota > Hymenobacter)
Derived from the reference map by orthology, which does not show that the pathway is active here.
Class: Metabolism > Energy metabolism

## Reductive pentose phosphate cycle (Calvin cycle) (module M00165, partly present)
Step 1: CO2 + D-Ribulose 1,5-bisphosphate => 3-Phospho-D-glycerate. Reaction R00024. No gene is listed for this step.
Step 2: 3-Phospho-D-glycerate => 3-Phospho-D-glyceroyl phosphate. ATP + 3-Phospho-D-glycerate <=> ADP + 3-Phospho-D-glyceroyl phosphate (R01512, EC 2.7.2.3). Catalysed by phosphoglycerate kinase: pgk (AUC43_17475).
Step 3: 3-Phospho-D-glyceroyl phosphate => D-Glyceraldehyde 3-phosphate. D-Glyceraldehyde 3-phosphate + Orthophosphate + NAD+ <=> 3-Phospho-D-glyceroyl phosphate + NADH + H+ (R01061, EC 1.2.1.12). Catalysed by glyceraldehyde 3-phosphate dehydrogenase (phosphorylating): AUC43_18285.
Step 4: D-Glyceraldehyde 3-phosphate <=> Glycerone phosphate (R01015, EC 5.3.1.1). Catalysed by triosephosphate isomerase (TIM): AUC43_02010.
Step 5: D-Glyceraldehyde 3-phosphate + Glycerone phosphate => D-Fructose 1,6-bisphosphate. D-Fructose 1,6-bisphosphate <=> Glycerone phosphate + D-Glyceraldehyde 3-phosphate (R01068, EC 4.1.2.13). Catalysed by fructose-bisphosphate aldolase, class II: AUC43_08885; fructose-bisphosphate aldolase, class I: AUC43_09630.
Step 6: D-Fructose 1,6-bisphosphate => D-Fructose 6-phosphate. D-Fructose 1,6-bisphosphate + H2O <=> D-Fructose 6-phosphate + Orthophosphate (R00762, EC 3.1.3.11). Catalysed by fructose-1,6-bisphosphatase I: AUC43_01895, AUC43_13265.
Step 7: D-Fructose 6-phosphate + D-Glyceraldehyde 3-phosphate <=> D-Erythrose 4-phosphate + D-Xylulose 5-phosphate (R01067, EC 2.2.1.1). Catalysed by transketolase: AUC43_17165, AUC43_17170, AUC43_18800, AUC43_18815.
Step 8: D-Erythrose 4-phosphate + Glycerone phosphate => Sedoheptulose 1,7-bisphosphate. Sedoheptulose 1,7-bisphosphate <=> Glycerone phosphate + D-Erythrose 4-phosphate (R01829, EC 4.1.2.13). Catalysed by fructose-bisphosphate aldolase, class II: AUC43_08885; fructose-bisphosphate aldolase, class I: AUC43_09630.
Step 9: From the product of step 7: D-Erythrose 4-phosphate + D-Fructose 6-phosphate => Sedoheptulose 7-phosphate + D-Glyceraldehyde 3-phosphate. Sedoheptulose 7-phosphate + D-Glyceraldehyde 3-phosphate <=> D-Erythrose 4-phosphate + D-Fructose 6-phosphate (R08575, EC 2.2.1.2). Catalysed by transaldolase: AUC43_12645; transaldolase / glucose-6-phosphate isomerase: AUC43_05545.
Step 10: From the product of step 8: Sedoheptulose 1,7-bisphosphate => Sedoheptulose 7-phosphate. Reaction R01845. No gene is listed for this step.
Step 11: Sedoheptulose 7-phosphate + D-Glyceraldehyde 3-phosphate <=> D-Ribose 5-phosphate + D-Xylulose 5-phosphate (R01641, EC 2.2.1.1). Catalysed by transketolase: AUC43_17165, AUC43_17170, AUC43_18800, AUC43_18815.
Step 12: D-Ribose 5-phosphate <=> D-Ribulose 5-phosphate (R01056, EC 5.3.1.6). Catalysed by ribose 5-phosphate isomerase B: AUC43_05105.
Step 13: From the product of step 11: D-Xylulose 5-phosphate => D-Ribulose 5-phosphate. D-Ribulose 5-phosphate <=> D-Xylulose 5-phosphate (R01529, EC 5.1.3.1). Catalysed by ribulose-phosphate 3-epimerase: AUC43_14535.
Step 14: D-Ribulose 5-phosphate => D-Ribulose 1,5-bisphosphate. Reaction R01523. No gene is listed for this step.

## Further reactions
- Oxaloacetate => (S)-Malate. (S)-Malate + NAD+ <=> Oxaloacetate + NADH + H+ (R00342, EC 1.1.1.37). Catalysed by malate dehydrogenase: AUC43_19515.
- Oxaloacetate => Phosphoenolpyruvate. ATP + Oxaloacetate <=> ADP + Phosphoenolpyruvate + CO2 (R00341, EC 4.1.1.49). Catalysed by phosphoenolpyruvate carboxykinase (ATP): AUC43_15100.
- (S)-Malate <=> Pyruvate + CO2. (S)-Malate + NADP+ <=> Pyruvate + CO2 + NADPH + H+ (R00216, EC 1.1.1.40). Catalysed by malate dehydrogenase (oxaloacetate-decarboxylating)(NADP+): AUC43_05325.
